NAD(+) biosynthesis in Actinomycetospora corticicola

Class: Cofactor biosynthesis. Proteins placed by automatic annotation (unreviewed entries).

Sub-pathway: iminoaspartate from L-aspartate (oxidase route)
Step 1 of 1: L-aspartate oxidase (EC 1.4.3.16). Genes: BJ983_001891 (A0A7Y9DUS6)
  L-aspartate + O2 = iminosuccinate + H2O2 [RHEA:25876]

Sub-pathway: nicotinate D-ribonucleotide from nicotinate
Step 1 of 1: nicotinate phosphoribosyltransferase (EC 6.3.4.21). Genes: BJ983_005640 (A0A7Y9E1J5)
  5-phospho-alpha-D-ribose 1-diphosphate + nicotinate + ATP + H2O = nicotinate beta-D-ribonucleotide + ADP + phosphate + diphosphate [RHEA:36163]

Sub-pathway: quinolinate from L-kynurenine
Step 2 of 3: kynureninase (EC 3.7.1.3). Genes: BJ983_005528 (A0A7Y9J8T3)
  3-hydroxy-L-kynurenine + H2O = 3-hydroxyanthranilate + L-alanine + H(+) [RHEA:25143]
  L-kynurenine + H2O = anthranilate + L-alanine + H(+) [RHEA:16813]

Sub-pathway: nicotinate D-ribonucleotide from quinolinate
Step 1 of 1: nicotinate-nucleotide diphosphorylase (carboxylating) (EC 2.4.2.19). Genes: BJ983_001890 (A0A7Y9DUI9)
  nicotinate beta-D-ribonucleotide + CO2 + diphosphate = quinolinate + 5-phospho-alpha-D-ribose 1-diphosphate + 2 H(+) [RHEA:12733]

Sub-pathway: deamido-NAD(+) from nicotinate D-ribonucleotide
Step 1 of 1: nicotinate-nucleotide adenylyltransferase (EC 2.7.7.18). Genes: nadD (BJ983_000112, A0A7Y9DR77)
  nicotinate beta-D-ribonucleotide + ATP + H(+) = deamido-NAD(+) + diphosphate [RHEA:22860]

Sub-pathway: NAD(+) from deamido-NAD(+) (L-Gln route)
Step 1 of 1: NAD(+) synthase (glutamine-hydrolyzing) (EC 6.3.5.1). Genes: nadE (BJ983_000076, A0A7Y9DRD2)
  deamido-NAD(+) + L-glutamine + ATP + H2O = L-glutamate + AMP + diphosphate + NAD(+) + H(+) [RHEA:24384]

Not placed at a step:
Other members. Genes: BJ983_001892 (A0A7Y9DUN8)
